Sphingolipid metabolism - Prauserella marina
KEGG pathway pmad00600
Organism: Prauserella marina (Prokaryotes > Bacteria > Actinomycetota > Prauserella)
Derived from the reference map by orthology, which does not show that the pathway is active here.
Class: Metabolism > Lipid metabolism

[Reactions]
* Sphingosine 1-phosphate => Ethanolamine phosphate. Sphingosine 1-phosphate <=> Ethanolamine phosphate + Hexadecenal (R06516, EC 4.1.2.27). Catalysed by sphinganine-1-phosphate aldolase: BAY61_17305.
* Sphinganine 1-phosphate => Ethanolamine phosphate. Sphinganine 1-phosphate <=> Ethanolamine phosphate + Hexadecanal (R02464, EC 4.1.2.27). Catalysed by sphinganine-1-phosphate aldolase: BAY61_17305.
* Gangliotriaosylceramide-II3 sulfate => Lactosylceramide sulfate. Gangliotriaosylceramide-II3 sulfate + H2O <=> Lactosylceramide sulfate + N-Acetyl-D-galactosamine (R12963, EC 3.2.1.52). Catalysed by hexosaminidase: BAY61_27120.
* GM4 => Galactosylceramide. Galactosylceramide + N-Acetylneuraminate <=> GM4 + H2O (R04018, EC 3.2.1.18). Catalysed by sialidase-1: BAY61_28650.
* Globoside => alpha-D-Galactosyl-(1->4)-beta-D-galactosyl-(1->4)-beta-D-glucosyl-(1<->1)-ceramide. alpha-D-Galactosyl-(1->4)-beta-D-galactosyl-(1->4)-beta-D-glucosyl-(1<->1)-ceramide + N-Acetyl-D-galactosamine <=> Globoside + H2O (R04184, EC 3.2.1.52). Catalysed by hexosaminidase: BAY61_27120.
* N-Acetyl-D-galactosaminyl-(N-acetylneuraminyl)-D-galactosyl-D-glucosylceramide => GM3. N-Acetyl-D-galactosaminyl-(N-acetylneuraminyl)-D-galactosyl-D-glucosylceramide + H2O <=> GM3 + N-Acetyl-D-galactosamine (R04586, EC 3.2.1.52). Catalysed by hexosaminidase: BAY61_27120.
* GM3 => Lactosylceramide. Lactosylceramide + N-Acetylneuraminate <=> GM3 + H2O (R03491, EC 3.2.1.18). Catalysed by sialidase-1: BAY61_28650.
* GA2 => Lactosylceramide. GA2 + H2O <=> Lactosylceramide + N-Acetyl-D-galactosamine (R03492, EC 3.2.1.52). Catalysed by hexosaminidase: BAY61_27120.
